Tetrahydrofolate interconversion in Halpernia frigidisoli

Class: One-carbon metabolism. Proteins placed by automatic annotation (unreviewed entries).

Member: glycine hydroxymethyltransferase (EC 2.1.2.1). Genes: glyA (SAMN05443292_1341, A0A1I3FF57)
  (6R)-5,10-methylene-5,6,7,8-tetrahydrofolate + glycine + H2O = (6S)-5,6,7,8-tetrahydrofolate + L-serine [RHEA:15481]
Member: methylenetetrahydrofolate reductase (NADH) (EC 1.5.1.54); methylenetetrahydrofolate reductase [NAD(P)H] (EC 1.5.1.20). Genes: SAMN05443292_2961 (A0A1I3J6I7)
  (6S)-5-methyl-5,6,7,8-tetrahydrofolate + NAD(+) = (6R)-5,10-methylene-5,6,7,8-tetrahydrofolate + NADH + H(+) [RHEA:19821]
Member: methylenetetrahydrofolate dehydrogenase (NADP(+)) (EC 1.5.1.5); methenyltetrahydrofolate cyclohydrolase (EC 3.5.4.9). Genes: folD (SAMN05443292_2508, A0A1I3I1E1)
  (6R)-5,10-methylene-5,6,7,8-tetrahydrofolate + NADP(+) = (6R)-5,10-methenyltetrahydrofolate + NADPH [RHEA:22812]
  (6R)-5,10-methenyltetrahydrofolate + H2O = (6R)-10-formyltetrahydrofolate + H(+) [RHEA:23700]
